Organism: Gluconacetobacter diazotrophicus PA1 5 ATCC 49037, genome GCF_000021325.1 (Alphaproteobacteria); 6 of 8 orthologous groups of one pathway present.

- Zwf, Glucose-6-phosphate dehydrogenase (COG0364; EC 1.1.1.49): GDIA_RS10635 (WP_012224675.1, 514 aa), GDIA_RS11860 (WP_012222547.1, 510 aa), GDIA_RS15970 (WP_012554804.1, 492 aa)
- Pgl, 6-phosphogluconolactonase (COG0363; EC 3.1.1.31): GDIA_RS11875 (WP_012222550.1, 245 aa)
- Rpe, Ribulose-5-phosphate 3-epimerase (COG0036; EC 5.1.3.1): GDIA_RS03075 (WP_012553249.1, 225 aa)
- RpiA, Ribose 5-phosphate isomerase A (COG0120; EC 5.3.1.6): GDIA_RS11880 (WP_012222551.1, 234 aa)
- TktA, Transketolase (COG0021; EC 2.2.1.1): GDIA_RS02615 (WP_244455085.1, 688 aa), GDIA_RS11635 (WP_012554238.1, 662 aa), GDIA_RS11845 (WP_012554267.1, 703 aa)
- TalB, Transaldolase (COG0176; EC 2.2.1.2): GDIA_RS11850 (WP_012554268.1, 955 aa)
Not found in this genome: Gnd (COG0362), RpiB (COG0698)

Pathway or system: Pentose phosphate pathway.
